# Solute transport > carrier-mediated transport > CDF superfamily > CDF family > iron/zinc cation transporter (Fe/Zn-CDF)

Organism: Eucalyptus grandis
Source: MapMan bin assignment (PLAZA 5.0)

Genes assigned to this bin (1):
- LOC104426734 (metal tolerance protein 2)

Identifier: 24.2.9.2.1
Parent bin: Solute transport > carrier-mediated transport > CDF superfamily > CDF family
